Actinoalloteichus hymeniacidonis HPA177(T) (=DSM 45092(T))

Carbohydrate-active enzymes of this genome, by CAZy family (locus or protein name [GenBank protein]).
Taxonomy ID: 340345
Lineage: cellular organisms; Bacteria; Bacillati; Actinomycetota; Actinomycetes; Pseudonocardiales; Pseudonocardiaceae; Actinoalloteichus
Glycoside Hydrolases (GH) in 84 proteins; GlycosylTransferases (GT) in 53 proteins; Polysaccharide Lyases (PL) in 12 proteins; Carbohydrate Esterases (CE) in 5 proteins; Auxiliary Activitys (AA) in 6 proteins; Carbohydrate-Binding Modules (CBM) in 23 proteins

GH1
  TL08_17660 [AOS64332.1]
  TL08_11125 [AOS63039.1]
  TL08_07050 [AOS62230.1]
GH2
  TL08_15190 [AOS63847.1]
  TL08_08830 [AOS62581.1]
GH3
  TL08_02145 [AOS61267.1]
  TL08_18435 [AOS64482.1]
  TL08_01435 [AOS61128.1]
  TL08_07580 [AOS62334.1]
  TL08_15500 [AOS63909.1]
GH5
  TL08_12195 [AOS63253.1]
GH6
  TL08_06795 [AOS62181.1]
  TL08_11450 [AOS63104.1]
  TL08_25625 [AOS65898.1]
GH8
  TL08_09935 [AOS62802.1]
GH10
  TL08_15440 [AOS63897.1]
GH10+CBM2
  TL08_05405 [AOS61908.1]
GH13
  TL08_17180 (fragment) [AOS64236.1]
  TL08_07530 [AOS62324.1]
  TL08_07855 [AOS62388.1]
  TL08_17795 [AOS64359.1]
GH13+CBM20
  TL08_13470 [AOS63508.1]
GH15
  TL08_01965 [AOS61232.1]
  TL08_26025 [AOS65974.1]
GH16
  TL08_15200 [AOS63849.1]
  TL08_13050 [AOS63424.1]
GH18+CBM5
  TL08_24055 [AOS65589.1]
GH19
  TL08_07075 [AOS62235.1]
GH20
  TL08_16755 [AOS64151.1]
GH25
  TL08_13275 [AOS63469.1]
  TL08_26040 [AOS65977.1]
GH27
  TL08_17380 [AOS64276.1]
GH29
  TL08_11160 [AOS63046.1]
GH31
  TL08_07590 [AOS62336.1]
GH33
  TL08_17150 [AOS64230.1]
  neuraminidase [AOS61031.1]
  TL08_11945 [AOS63203.1]
GH35
  TL08_19365 [AOS64664.1]
GH36
  TL08_15295 [AOS63868.1]
GH42
  TL08_07610 [AOS62340.1]
  TL08_20775 [AOS64946.1]
  TL08_15025 [AOS63814.1]
GH43
  TL08_03915 [AOS61613.1]
  TL08_13685 [AOS63551.1]
  TL08_17370 [AOS64274.1]
  TL08_01055 [AOS61054.1]
GH43+CBM91
  TL08_20700 [AOS64931.1]
GH48
  TL08_17650 [AOS64330.1]
GH51
  TL08_03920 [AOS61614.1]
GH57
  TL08_06645 [AOS62153.1]
GH64
  TL08_06240 [AOS62073.1]
GH65
  TL08_17165 [AOS64233.1]
GH74
  TL08_15525 [AOS63914.1]
GH76
  TL08_26390 [AOS66047.1]
GH77
  TL08_07010 [AOS62222.1]
GH78+CBM67+CBM67
  TL08_17190 [AOS64238.1]
GH81
  TL08_21620 [AOS65111.1]
GH84
  TL08_13385 [AOS63491.1]
GH92
  TL08_16405 [AOS64081.1]
GH95
  TL08_13400 [AOS63494.1]
GH97
  TL08_06870 [AOS62196.1]
GH114
  TL08_13495 [AOS63513.1]
GH121
  TL08_13640 [AOS63542.1]
GH127
  TL08_14815 [AOS63772.1]
  TL08_13670 [AOS63548.1]
GH141
  TL08_00885 [AOS61021.1]
GH142
  TL08_15185 [AOS63846.1]
GH154
  TL08_20710 [AOS64933.1]
GH171
  TL08_01430 [AOS61127.1]
GH183
  TL08_18925 [AOS64576.1]
GH184
  TL08_22035 [AOS65191.1]
GHnc
  TL08_03785 [AOS61588.1]
  TL08_03755 [AOS61582.1]
  TL08_03760 [AOS61583.1]
  TL08_20285 [AOS64848.1]
  TL08_03750 [AOS61581.1]
  TL08_18920 [AOS64575.1]
GHnc+CBM50
  TL08_25275 [AOS65833.1]
GT1
  TL08_12260 [AOS63266.1]
  TL08_19640 [AOS64719.1]
  TL08_10855 [AOS62985.1]
  TL08_05645 [AOS61954.1]
  TL08_12645 [AOS63343.1]
  TL08_15935 [AOS63990.1]
GT2
  TL08_21110 [AOS65012.1]
  TL08_25655 [AOS65904.1]
  TL08_00710 [AOS60990.1]
  TL08_00705 [AOS60989.1]
  TL08_23400 [AOS65460.1]
  TL08_19555 [AOS64702.1]
  TL08_00690 [AOS60986.1]
  TL08_00685 [AOS60985.1]
  TL08_25640 [AOS65901.1]
  TL08_19550 [AOS64701.1]
  TL08_25635 [AOS65900.1]
  TL08_00675 [AOS60983.1]
  TL08_19570 [AOS64705.1]
  TL08_23415 [AOS65463.1]
  TL08_13910 [AOS63596.1]
GT2+GTnc
  TL08_23420 [AOS65464.1]
GT4
  TL08_11055 [AOS63025.1]
  TL08_25620 [AOS65897.1]
  TL08_10355 [AOS62885.1]
  TL08_19545 [AOS64700.1]
  TL08_23410 [AOS65462.1]
  TL08_17750 [AOS64350.1]
  TL08_06635 [AOS62151.1]
  TL08_21715 [AOS65130.1]
  TL08_23425 [AOS65465.1]
  TL08_02280 [AOS61294.1]
  TL08_23405 [AOS65461.1]
  TL08_05915 [AOS62008.1]
  TL08_04630 [AOS61756.1]
GT9
  TL08_11040 [AOS63022.1]
  TL08_19575 [AOS64706.1]
  TL08_19595 [AOS64710.1]
GT20
  TL08_01970 [AOS61233.1]
GT26
  TL08_25615 [AOS65896.1]
GT28
  TL08_09485 [AOS62712.1]
GT35
  TL08_06555 [AOS62135.1]
GT39
  TL08_03495 [AOS61531.1]
GT51
  TL08_17815 [AOS64363.1]
  TL08_26815 [AOS66131.1]
  TL08_01210 [AOS61083.1]
GT87
  TL08_03840 [AOS61598.1]
GT119
  TL08_09480 [AOS62711.1]
  TL08_00135 [AOS60877.1]
GTnc
  TL08_19540 [AOS64699.1]
GTnc+GT4
  TL08_00315 [AOS60912.1]
PL1
  TL08_20695 [AOS64930.1]
  TL08_18855 [AOS64562.1]
  TL08_20690 [AOS64929.1]
PL1+PL9
  TL08_04085 [AOS61647.1]
PL3
  TL08_20795 [AOS64950.1]
PL9
  TL08_12400 [AOS63294.1]
PL11
  TL08_14940 [AOS63797.1]
  TL08_11170 [AOS63048.1]
  TL08_20090 [AOS64809.1]
PL26
  TL08_12385 [AOS63291.1]
PL42
  TL08_16695 [AOS64139.1]
CE3
  TL08_12215 [AOS63257.1]
CE7
  TL08_16930 [AOS64186.1]
CE9
  TL08_26225 [AOS66014.1]
CE14
  TL08_04455 [AOS61721.1]
  TL08_04055 [AOS61641.1]
AA10
  TL08_10365 [AOS62887.1]
  TL08_16390 [AOS64078.1]
  TL08_06310 [AOS62087.1]
  TL08_13515 [AOS63517.1]
  TL08_13345 [AOS63483.1]
AA10+CBM2
  TL08_11275 [AOS63069.1]
CBM2
  TL08_08605 [AOS62536.1]
CBM4+GH9+CBM2
  TL08_07570 [AOS62332.1]
CBM6
  TL08_11925 [AOS63199.1]
  TL08_13000 [AOS63414.1]
  TL08_17410 [AOS64282.1]
  TL08_23880 [AOS65554.1]
CBM13
  TL08_24460 [AOS65670.1]
CBM35
  TL08_16085 [AOS64017.1]
CBM48+GH13
  TL08_17800 [AOS64360.1]
  TL08_06580 [AOS62140.1]
  TL08_07525 [AOS62323.1]
  TL08_17790 [AOS64358.1]
CBM50
  TL08_17480 [AOS64296.1]
CBM51
  TL08_01610 [AOS61161.1]
CBM67+GH78
  TL08_18850 [AOS64561.1]